Protein lipoylation via endogenous pathway in Prevotella vespertina

Class: Protein modification. Proteins placed by automatic annotation (unreviewed entries).

Sub-pathway: protein N(6)-(lipoyl)lysine from octanoyl-[acyl-carrier-protein]
Step 2 of 2: lipoyl synthase (EC 2.8.1.8). Genes: lipA (F0475_11540, A0A7C9HFG4)
  [[Fe-S] cluster scaffold protein carrying a second [4Fe-4S](2+) cluster] + N(6)-octanoyl-L-lysyl-[protein] + 2 oxidized [2Fe-2S]-[ferredoxin] + 2 S-adenosyl-L-methionine + 4 H(+) = [[Fe-S] cluster scaffold protein] + N(6)-[(R)-dihydrolipoyl]-L-lysyl-[protein] + 4 Fe(3+) + 2 hydrogen sulfide + 2 5'-deoxyadenosine + 2 L-methionine + 2 reduced [2Fe-2S]-[ferredoxin] [RHEA:16585]
